Organism: Oecophyllibacter saccharovorans. Proteins placed by automatic annotation (unreviewed entries).

Sub-pathway: L-leucine from 3-methyl-2-oxobutanoate
Step 4 of 4: branched-chain-amino-acid transaminase (EC 2.6.1.42). Genes: E3202_06770 (A0A506ULL4)
  L-leucine + 2-oxoglutarate = 4-methyl-2-oxopentanoate + L-glutamate [RHEA:18321]
  L-valine + 2-oxoglutarate = 3-methyl-2-oxobutanoate + L-glutamate [RHEA:24813]
  L-isoleucine + 2-oxoglutarate = (S)-3-methyl-2-oxopentanoate + L-glutamate [RHEA:24801]

Pathway: L-leucine biosynthesis (amino-acid biosynthesis) in Oecophyllibacter saccharovorans.
